Organism: Homo sapiens
Evidence: text mining, prediction, high-throughput screens or automatic expansion of pathway diagrams; not curated as such by hand

Text-mined or predicted regulation:
1. Transcription factors without a cited paper, each regulates transcription of [this gene product]: BACH2, BCL6, CBX2, FOXP1, GATA6, HNF1B, KMT2A, KMT2B, MEF2B, RBPJ, TBX21, TERF2, TP73, ZBED1 [ReMap, DoRothEA confidence D]; BATF [ENCODE-distal, ENCODE-proximal, ReMap, DoRothEA confidence D]; BCL11A, CHD2, EBF1, EGR1, EP300, IRF4, JUND, NFKB1, PAX5, PBX3, RAD21, RFX5, RXRA, SMC3, SP1, SRF, STAT3, TBP, TCF12, TFAP2C, USF2 [ENCODE-distal]; ETS1, SOX2, TP53 [PAZAR, DoRothEA confidence D]; MEF2A [ENCODE-distal, ReMap, DoRothEA confidence D]; MEF2C, POU2F2 [ARACNe-GTEx, ENCODE-distal, ReMap, DoRothEA confidence C]; RUNX3 [ARACNe-GTEx, ReMap, DoRothEA confidence C]; SPI1 [ENCODE-distal, ENCODE-proximal, PAZAR, DoRothEA confidence D]; SPIB [HOCOMOCO, ReMap, DoRothEA confidence C]

Target: IRAG2
Identifier: Q12912
Protein name: Inositol 1,4,5-triphosphate receptor associated 2